Organism: Cucumis melo
Source: MuskmelonCyc enzyme list, placed on PMN pathways by enzyme name (computationally predicted pathway/genome database)

Reaction steps:
1. S-(2E,6E)-farnesyl-L-cysteine + dioxygen + H2O => (2E,6E)-farnesal + L-cysteine + hydrogen peroxide (EC 1.8.3.6)
   no enzyme is linked to this step in the database
2. (2E,6E)-farnesal + NADPH + H+ => (2E,6E)-farnesol + NADP+ (EC 1.1.1.216)
   no enzyme is linked to this step in the database
3. CTP + (2E,6E)-farnesol => CDP + (2E,6E)-farnesyl phosphate + H+ (EC 2.7.1.216)
   enzyme: farnesol kinase, encoded by MELO3C020525.2
4. (2E,6E)-farnesyl phosphate + CTP => (2E,6E)-farnesyl diphosphate + CDP (EC 2.7.4.32)
   no enzyme is linked to this step in the database

Genes (1): MELO3C020525.2

This is the pathway farnesylcysteine salvage pathway

Identifier: PWY-6577
Synonyms: farnesylcysteine detoxification pathway; (E,E)-farnesyl diphosphate biosynthesis II; all trans-farnesyl diphosphate biosynthesis II; farnesylcysteine from farnesylated protein salvage pathway
Pathway class: All-Trans-Farnesyl-PP-Biosynthesis; Detoxification
Evidence in the reference record: computational

Summary (from the reference record of this pathway):
Protein prenylation is an important regulatory modification that can often affect the ability of proteins to interact with membranes or other proteins. Through a series of successive reactions, prenylated proteins typically end up with a C-terminal cysteine residue bearing a farnesylcysteine or geranylgeranylcysteine methyl ester. Therefore, during the process of prenylated protein degradation, S-(2E,6E)-farnesyl-L-cysteine or all-trans-geranylgeranylcysteine are typically released [PMID 17425716, 19969520]. The pathway depicted here shows a way that these isoprenylcysteine compounds can be recycled for further use in the cell while preventing the accumulation of potentially dangerous substances. For instance, free S-(2E,6E)-farnesyl-L-cysteine can cause problems for cells by acting as a competitive inhibitor of regulatory isoprenylcysteine methyltransferases (ICMTs) that modify prenylated proteins [PMID 19969520]. And, 2-trans,-6-trans-farnesol can be toxic at high levels [PMID 10938345]. Meanwhile, (2E,6E)-farnesyl diphosphate is an important compound used for protein prenylation, sterol biosynthesis, and sesquiterpene biosynthesis [PMID 10557276]. Although this pathway has been hypothesized to occur in Arabidopsis thaliana col and other important enzymatic activities associated with the pathway have been detected in Nicotiana tabacum and Ipomoea batatas, there is no direct evidence for all of the enzymes present in the pathway in any one species. It is also unclear what other species this pathway is likely to exist in. Given the widespread occurence of prenylated proteins and biosynthetic pathways that utilize (2E,6E)-farnesyl diphosphate in the plant kingdom, numerous plant species may use this pathway. However, there are alternative mechanisms for metabolizing S-(2E,6E)-farnesyl-L-cysteine and farnesylcysteine methyl esters that depend on the activity of flavin-dependent monooxygenases or cysteine Β-lyases shown to exist in pigs and rats [PMID 8199308, 2318851] which may also exist in some plants. Yeast also certainly generate farnesylated proteins [PMID 1917931], but the fate of S-(2E,6E)-farnesyl-L-cysteine and farnesylcysteine methyl esters in fungi is unknown. Currently, there is no evidence for the existence of this pathway in prokaryotes. Interestingly, blocks in early steps in this pathway can affect biological processes that depend on protein prenylation. For instance, abscisic acid (ABA)-mediated signaling in Arabidopsis thaliana col involves the targeted methylation of the farnesylcysteine residue on prenylated proteins via isoprenylcysteine methyltransferases (ICMTs). Normal ABA signaling is disrupted when mutants with lowered farnesylcysteine lyase activity have elevated levels of free S-(2E,6E)-farnesyl-L-cysteine that acts as a competitive inhibitor of ICMTs [PMID 17425716, 19969520].
